# Plekhg1
Organism: Mus musculus (translated from human by orthology)
Evidence: text mining, prediction, high-throughput screens or automatic expansion of pathway diagrams; not curated as such by hand
Identifier: Q3UX37

Text-mined or predicted regulation:
- Transcription factors without a cited paper, each regulates transcription of Plekhg1: Bach2, Bcl6, Cbx2, Cdx2, Gata6, Pou4f2, Six2, Sox2, Spib, Tp73, Znf750 [ReMap, DoRothEA confidence D]; Cebpa, Ctcf, Egr1, Foxa1, Gata2, Gata3, Hnf4a, Mitf, Stat1, Tfap2c [PAZAR, DoRothEA confidence D]; Fos [JASPAR, PAZAR, DoRothEA confidence C]; Runx1 [ARACNe-GTEx, PAZAR, DoRothEA confidence D]; Tcf4 [ARACNe-GTEx, ReMap, DoRothEA confidence C]